A KEGG organism pathway
Organism: Candidatus Mycoplasma mahonii (Prokaryotes > Bacteria > Mycoplasmatota > Mycoplasma)
Projected from a reference pathway through KEGG orthologs, so not all of it need apply to this organism.
Only part of this genome's gene assignments is listed here.

## Genes
  pfkA (O3I44_00590): 6-phosphofructokinase 1 [K00850; EC 2.7.1.11]
  dnaK (O3I44_01190): molecular chaperone DnaK [K04043]
  rnr (O3I44_00290): ribonuclease R [K12573; EC 3.1.13.1]

Name of this pathway: RNA degradation - Candidatus Mycoplasma mahonii
KEGG pathway mmah03018
Class: Genetic Information Processing > Folding, sorting and degradation

The correct processing, quality control and turnover of cellular RNA molecules are critical to many aspects in the expression of genetic information. In eukaryotes, two major pathways of mRNA decay exist and both pathways are initiated by poly(A) shortening of the mRNA. In the 5' to 3' pathway, this is followed by decapping which then permits the 5' to 3' exonucleolytic degradation of transcripts. In the 3' to 5' pathway, the exosome, a large multisubunit complex, plays a key role. The exosome exists in archaeal cells, too. In bacteria, endoribonuclease E, a key enzyme involved in RNA decay and processing, organizes a protein complex called degradosome. RNase E or R interacts with the phosphate-dependent exoribonuclease polynucleotide phosphorylase, DEAD-box helicases, and additional factors in the RNA-degrading complex.
